EMBL GEMs Geodermatophilus telluris DSM 45421: Nucleotide Metabolism
Organism: Geodermatophilus telluris DSM 45421
3 reactions and 3 genes.
The model file names no subsystems; reactions are grouped by the subsystem or pathway that their identifiers have in BiGG, VMH, KEGG or MetaCyc, so a group may be only a fragment of its pathway.

1. Adenylate kinase (Inorganic triphosphate), EC 2.7.4.3
   AMP + Inorganic triphosphate <=> ADP + Diphosphate  (cytosol)
   Genes: WP_091362939.1

2. CTP synthase  NH3, EC 6.3.4.2
   ATP + Ammonium + UTP => ADP + CTP + 2 H+ + Phosphate  (cytosol)
   Genes: WP_091367413.1

3. 5-Methylcytosine aminohydrolase, EC 3.5.4.1
   H+ + H2O + 5-Methylcytosine <=> Ammonium + Thymine  (cytosol)
   Genes: WP_091365721.1